One subsystem of EMBL GEMs Halomonas huangheensis BJGMM B45, a genome-scale metabolic model of Halomonas huangheensis BJGMM B45: 97 reactions and 94 genes.
The model file names no subsystems; reactions are grouped by the subsystem or pathway that their identifiers have in BiGG, VMH, KEGG or MetaCyc, so a group may be only a fragment of its pathway.

- H+ + NADH + 2-Dehydro-D-gluconate -> D-Gluconate + NAD+ in the cytosol. 2-dehydro-D-gluconate reductase (NADH), encoded by WP_031208666.1.
- 5-Dehydro-D-gluconate + H+ + NADPH <-> D-Gluconate + NADP+ in the cytosol. 5-dehydro-D-gluconate reductase (EC 1.1.1.69), encoded by WP_021819411.1.
- ATP + D-Gluconate -> 6-Phospho-D-gluconate + ADP + H+ in the cytosol. Gluconokinase (EC 2.7.1.12), encoded by WP_021818923.1.
- H+ + NADPH + 2-Dehydro-D-gluconate -> D-Gluconate + NADP+ in the cytosol. 2-dehydro-D-gluconate reductase (NADPH) (EC 1.1.1.215), encoded by WP_031208666.1.
- H2O + 2-Hydroxyhepta-2-4-dienedioate -> 2,4-Dihydroxyhept-2-enedioate in the cytosol. 2hh24dd hydratase, no gene assigned.
- 2,4-Dihydroxyhept-2-enedioate -> Pyruvate + Succinic semialdehyde in the cytosol. 2,4-dihydroxyhept-2-ene-1,7-dioic acid aldolase (EC 4.1.2.52), encoded by WP_021819450.1.
- 2-Dehydro-3-deoxy-D-galactonate 6-phosphate <-> Glyceraldehyde 3-phosphate + Pyruvate in the cytosol. 2-dehydro-3-deoxy-6-phosphogalactonate aldolase (EC 4.1.2.55), encoded by WP_021818921.1.
- Methylisocitrate <-> Pyruvate + Succinate in the cytosol. Methylisocitrate lyase (EC 4.1.3.30), encoded by WP_021820375.1.
- Succinyl-CoA + 3-Methylbutanoic acid <-> Succinate + Isovaleryl-CoA in the cytosol. 3-oxoacid CoA-transferase (Succinyl-CoA: 3-methylbutanoate), no gene assigned.
- 4-Methyl-2-oxopentanoate + CoA + Ferredoxin (oxidized form 4:2) <-> CO2 + H+ + Isovaleryl-CoA + Ferredoxin (reduced form 4:2) in the cytosol. 4-methyl-2-oxopentaoate dehydrogenase (ferredoxin), no gene assigned.
- (S)-3-Methyl-2-oxopentanoate + CoA + Ferredoxin (oxidized form 4:2) <-> CO2 + H+ + 2-Methylbutanoyl-CoA + Ferredoxin (reduced form 4:2) in the cytosol. 3-methyl-2-oxopentanoate dehydrogenase (ferredoxin), no gene assigned.
- D-Ribulose 5-phosphate <-> D-Arabinose 5-phosphate in the cytosol. Arabinose-5-phosphate isomerase (EC 5.3.1.13), encoded by WP_021820730.1.
- N-acetylmuramate 6-phosphate + H2O -> N-Acetyl-D-glucosamine 6-phosphate + D-Lactate in the cytosol. N-acetylmuramate 6-phosphate hydrolase (EC 4.2.1.126), no gene assigned.
- Adenosine + H2O -> Adenine + D-Ribose in the cytosol. Adenosine hydrolase (EC 3.2.2.8), encoded by WP_021817473.1.
- ATP + D-Ribose -> ADP + H+ + Alpha-D-Ribose 5-phosphate in the cytosol. Ribokinase (EC 2.7.1.15), encoded by WP_021817474.1.
- Alpha-D-Ribose 1-phosphate <-> Alpha-D-Ribose 5-phosphate in the cytosol. Phosphopentomutase (EC 5.4.2, 5.4.2.2, 5.4.2.7), encoded by WP_021818807.1.
- D-Glyceraldehyde + H+ + NADH <-> Glycerol + NAD+ in the cytosol. Alcohol dehydrogenase (glycerol) (EC 1.1.1.72), encoded by WP_021818423.1 or WP_035588910.1.
- ATP + Glycerol -> ADP + Glycerol 3-phosphate + H+ in the cytosol. Glycerol kinase (EC 2.7.1.30), encoded by WP_021817518.1 or WP_021821018.1.
- Glycerol 3-phosphate + NADP+ <-> Dihydroxyacetone phosphate + H+ + NADPH in the cytosol. Glycerol-3-phosphate dehydrogenase (NADP) (EC 1.1.1.94), encoded by WP_021820313.1.
- NAD+ + Butanol <-> Butanal + H+ + NADH in the cytosol. Alcohol dehydrogenase (butanol) (EC 1.1.1, 1.1.1.-), encoded by WP_035588910.1.
- Butanal + H2O + NAD+ -> Butyrate (n-C4:0) + 2 H+ + NADH in the cytosol. Aldehyde dehydrogenase (butanal, NAD), encoded by WP_021820641.1.
- H2O + NAD+ + Phenylacetaldehyde <-> 2 H+ + NADH + Phenylacetic acid in the cytosol. Aldehyde dehydrogenase (phenylacetaldehyde, NAD) (EC 1.2.1.5), encoded by WP_021818320.1 or WP_056933023.1.
- Allantoate + 2 H+ + 2 H2O -> CO2 + 2 Ammonium + (-)-Ureidoglycolate in the cytosol. Allantoate amidohydrolase (EC 3.5.3.9), encoded by WP_021819696.1.
- D-Altronate -> 2-Dehydro-3-deoxy-D-gluconate + H2O in the cytosol. Altronate hydrolase (EC 4.2.1.7), encoded by WP_021821079.1.
- 2-Dehydro-3-deoxy-D-gluconate + ATP -> 2-Dehydro-3-deoxy-D-gluconate 6-phosphate + ADP + H+ in the cytosol. 2-dehydro-3-deoxygluconokinase (EC 2.7.1.45), encoded by WP_021819069.1.
- D Arabinose <-> D-Ribulose in the cytosol. L-fucose isomerase (EC 5.3.1.3), encoded by WP_031208364.1.
- L-Arabinose <-> L-Ribulose in the cytosol. L-arabinose isomerase (EC 5.3.1.4), no gene assigned.
- ATP + L-Ribulose -> ADP + H+ + L-Ribulose 5-phosphate in the cytosol. L-ribulokinase (L-ribulose) (EC 2.7.1.16), encoded by WP_021818001.1.
- L-Ribulose 5-phosphate <-> D-Xylulose 5-phosphate in the cytosol. L-ribulose-phosphate 4-epimerase (EC 5.1.3.4), encoded by WP_081694649.1.
- H2O + Cyclic diguanosine monophosphate -> H+ + 5-Phosphoguanylyl(3->5)guanosine in the cytosol. 3,5-cyclic-nucleotide phosphodiesterase, encoded by WP_021819295.1 or WP_021819358.1 or WP_021819836.1 or WP_021820073.1 or WP_031207860.1 or WP_081694622.1.
- Cytidine + H2O -> Cytosine + D-Ribose in the cytosol. Cytidine hydrolase (EC 3.2.2.8), encoded by WP_021817473.1.
- ATP + Deoxyribose -> 2-Deoxy-D-ribose 5-phosphate + ADP + H+ in the cytosol. Deoxyribokinase (EC 2.7.1.15), encoded by WP_021817474.1.
- 2-Deoxy-D-ribose 5-phosphate -> Acetaldehyde + Glyceraldehyde 3-phosphate in the cytosol. Deoxyribose-phosphate aldolase (EC 4.1.2.4), encoded by WP_021818809.1.
- Acetaldehyde + H2O + NAD+ -> Acetate + 2 H+ + NADH in the cytosol. Aldehyde dehydrogenase (acetaldehyde, NAD) (EC 1.2.1.5), encoded by WP_021817028.1 or WP_021817112.1 or WP_021818320.1 or WP_021818488.1 or WP_021820511.1 or WP_021820641.1 or WP_031208631.1.
- Acetaldehyde + H2O + NADP+ -> Acetate + 2 H+ + NADPH in the cytosol. Aldehyde dehydrogenase (acetaldehyde, NADP) (EC 1.2.1.5), encoded by WP_021818488.1.
- 2-Deoxy-D-ribose 1-phosphate <-> 2-Deoxy-D-ribose 5-phosphate in the cytosol. Phosphopentomutase 2 (deoxyribose) (EC 5.4.2.7), encoded by WP_021818807.1.
- H2O + Sucrose 6-phosphate -> D-Fructose + D-Glucose 6-phosphate in the cytosol. Beta-fructofuranosidase (EC 3.2.1.26), encoded by WP_021818980.1.
- ATP + D-Fructose -> ADP + D-Fructose 6-phosphate + H+ in the cytosol. Hexokinase (D-fructose:ATP) (EC 2.7.1.4), encoded by WP_021820156.1.
- D-Glucose 1-phosphate <-> D-Glucose 6-phosphate in the cytosol. Phosphoglucomutase (EC 5.4.2.5), encoded by WP_021818207.1 or WP_021818448.1 or WP_021819067.1 or WP_035588526.1.
- Formyl-CoA + Oxalate <-> Formate + Oxalyl-CoA in the cytosol. Formyl-CoA Transferase (EC 2.8.3.16), encoded by WP_021818346.1 or WP_021819659.1.
- ATP + D-Fructose 1-phosphate -> ADP + D-Fructose 1,6-bisphosphate + H+ in the cytosol. Fructose-1-phosphate kinase (EC 2.7.1.56), encoded by WP_021818480.1.
- Glycerol 2-phosphate + H2O -> Glycerol + Phosphate in the cytosol. Glycerol-2-phosphate phosphatase (EC 3.1.3.19), encoded by WP_021818270.1.
- D-Galactarate -> 5-Dehydro-4-deoxy-D-glucarate + H2O in the cytosol. Galactarate dehydratase (EC 4.2.1.42), encoded by WP_021820320.1.
- 5-Dehydro-4-deoxy-D-glucarate -> 2-Hydroxy-3-oxopropanoate + Pyruvate in the cytosol. 5-dehydro-4-deoxyglucarate aldolase (EC 4.1.2.20), encoded by WP_021818571.1.
- Hydroxypyruvate <-> 2-Hydroxy-3-oxopropanoate in the cytosol. Hydroxypyruvate isomerase (EC 5.3.1.22), encoded by WP_021818299.1 or WP_021818381.1.
- 2-Hydroxy-3-oxopropanoate + H+ + NADH <-> (R)-Glycerate + NAD+ in the cytosol. Tartronate semialdehyde reductase (EC 1.1.1.60), encoded by WP_021818312.1 or WP_021818382.1 or WP_081694729.1.
- D-Galactonate -> 2-Dehydro-3-deoxy-D-galactonate + H2O in the cytosol. Galactonate dehydratase (EC 4.2.1.6), encoded by WP_021818921.1 or WP_021819702.1.
- 2-Dehydro-3-deoxy-D-galactonate + ATP -> 2-Dehydro-3-deoxy-D-galactonate 6-phosphate + ADP + H+ in the cytosol. 2-dehydro-3-deoxygalactonokinase (EC 2.7.1.58), encoded by WP_021818922.1.
- ATP + D-Galactose <-> ADP + Alpha-D-Galactose 1-phosphate + H+ in the cytosol. Galactokinase (EC 2.7.1.6), no gene assigned.
- Alpha-D-Galactose 1-phosphate + UDPglucose <-> D-Glucose 1-phosphate + UDPgalactose in the cytosol. UDPglucose--hexose-1-phosphate uridylyltransferase (EC 2.7.7.12), no gene assigned.
- Maltohexaose + Phosphate <-> D-Glucose 1-phosphate + Maltopentaose in the cytosol. Maltodextrin phosphorylase (maltohexaose) (EC 2.4.1.1), no gene assigned.
- Maltoheptaose + Phosphate <-> D-Glucose 1-phosphate + Maltohexaose in the cytosol. Maltodextrin phosphorylase (maltoheptaose) (EC 2.4.1.1), no gene assigned.
- H2O + Maltopentaose -> D-Glucose + Maltotetraose in the cytosol. Maltodextrin glucosidase (maltopentaose) (EC 3.2.1.74), no gene assigned.
- H2O + Maltotetraose -> D-Glucose + Maltotriose in the cytosol. Maltodextrin glucosidase (maltotetraose), no gene assigned.
- H2O + Maltotriose -> D-Glucose + Maltose in the cytosol. Maltodextrin glucosidase (maltotriose) (EC 3.2.1.20), no gene assigned.
- Trehalose <-> Maltose in the cytosol. Maltose trehalose isomerase (EC 5.4.99.16), encoded by WP_021820196.1.
- Maltopentaose -> Maltotriosyltrehalose in the cytosol. Maltooligosyltrehalose synthase (maltopentaose), no gene assigned.
- H2O + Maltotriosyltrehalose -> Maltotriose + Trehalose in the cytosol. Maltooligosyltrehalose trehalohydrolase (maltotriosyltrehalose), no gene assigned.
- H2O + Trehalose -> 2 D-Glucose in the cytosol. Alpha,alpha-trehalase (EC 3.2.1.28), no gene assigned.
- UDPglucose <-> UDPgalactose in the cytosol. UDPglucose 4-epimerase (EC 5.1.3.2), encoded by WP_021817373.1 or WP_021819652.1.
- D-Glucarate -> 5-Dehydro-4-deoxy-D-glucarate + H2O in the cytosol. Glucarate dehydratase (EC 4.2.1.40), encoded by WP_021817850.1 or WP_031208551.1.
- D-Galacturonate <-> D-Tagaturonate in the cytosol. Glucuronate isomerase (D-galacturonate) (EC 5.3.1.12), no gene assigned.
- D-Altronate + NAD+ <-> H+ + NADH + D-Tagaturonate in the cytosol. Tagaturonate reductase (EC 1.1.1.58), no gene assigned.
- H+ + Hydroxypyruvate + NADH -> (R)-Glycerate + NAD+ in the cytosol. Hydroxypyruvate reductase (NADH) (EC 1.1.1.81), encoded by WP_021818129.1 or WP_021818515.1 or WP_031207025.1 or WP_031207842.1 or WP_031208666.1.
- H+ + Hydroxypyruvate + NADPH -> (R)-Glycerate + NADP+ in the cytosol. Hydroxypyruvate reductase (NADPH) (EC 1.1.1.81), encoded by WP_021818515.1 or WP_031208666.1.
- Myo-Inositol + NADP+ <-> H+ + NADPH + 2-Inosose in the cytosol. Ketoinositol reductase, encoded by WP_021820515.1 or WP_021820524.1.
- H2O + L-Lactaldehyde + NAD+ -> 2 H+ + L-Lactate + NADH in the cytosol. Lactaldehyde dehydrogenase (EC 1.2.1.22), encoded by WP_021817112.1 or WP_021818423.1 or WP_021819377.1 or WP_021820641.1.
- D-Malate + NAD+ -> CO2 + NADH + Pyruvate in the cytosol. Malate decarboxylating oxidoreductase (decarboxylating) (EC 1.1.1.83), encoded by WP_021818321.1 or WP_021820063.1.
- D-Mannonate + NAD+ <-> D-Fructuronate + H+ + NADH in the cytosol. Mannonate oxidoreductase (EC 1.1.1.57), encoded by WP_021818101.1 or WP_051995720.1.
- D-Mannonate -> 2-Dehydro-3-deoxy-D-gluconate + H2O in the cytosol. D-mannonate hydrolyase (EC 4.2.1.8), encoded by WP_021818392.1.
- Maltoheptaose -> Maltopentaosyltrehalose in the cytosol. Maltooligosyltrehalose synthase (maltoheptaose), no gene assigned.
- H2O + Maltopentaosyltrehalose -> Maltopentaose + Trehalose in the cytosol. Maltooligosyltrehalose trehalohydrolase (maltopentaosyltrehalose), no gene assigned.
- 2-Phosphoglycolate + H2O -> Glycolate + Phosphate in the cytosol. Phosphoglycolate phosphatase (EC 3.1.3.18), encoded by WP_021818098.1 or WP_021819157.1 or WP_021820352.1 or WP_021820791.1.
- Glycolate + Ubiquinone-8 -> Glyoxylate + Ubiquinol-8 in the cytosol. Glycolate oxidase, encoded by (WP_021818336.1 and WP_021818337.1) or (WP_021818335.1 and WP_021818336.1 and WP_021818337.1).
- Glycolate + Menaquinone 8 -> Glyoxylate + Menaquinol 8 in the cytosol. Glycolate oxidase, encoded by (WP_021818336.1 and WP_021818337.1) or (WP_021818335.1 and WP_021818336.1 and WP_021818337.1).
- 2-Demethylmenaquinone 8 + Glycolate -> 2-Demethylmenaquinol 8 + Glyoxylate in the cytosol. Glycolate oxidase, encoded by (WP_021818336.1 and WP_021818337.1) or (WP_021818335.1 and WP_021818336.1 and WP_021818337.1).
- D-Mannose 1-phosphate <-> D-Mannose 6-phosphate in the cytosol. Phosphomannomutase (EC 5.4.2.8), encoded by WP_021819783.1.
- (S)-Propane-1,2-diol -> H2O + Propanal in the cytosol. Propanediol dehydratase (EC 4.2.1.28), no gene assigned.
- H2O + NADP+ + Propanal -> 2 H+ + NADPH + Propionate (n-C3:0) in the cytosol. Aldehyde dehydrogenase (propanal, NADP), encoded by WP_021818488.1.
- ATP + CoA + Propionate (n-C3:0) -> ADP + Phosphate + Propanoyl-CoA in the cytosol. Acetate-CoA ligase (ADP-forming) (EC 6.2.1.13), encoded by WP_031208434.1.
- H2O + Oxaloacetate + Propanoyl-CoA -> 2-Methylcitrate + CoA + H+ in the cytosol. 2-methylcitrate synthase (EC 2.3.3.5), encoded by WP_021820376.1.
- 2-Methylcitrate -> Cis-2-Methylaconitate + H2O in the cytosol. 2-methylcitrate dehydratase (EC 4.2.1.79), encoded by WP_021820379.1.
- Cis-2-Methylaconitate + H2O <-> Methylisocitrate in the cytosol. 2-methylisocitrate dehydratase (EC 4.2.1.99), encoded by WP_021817333.1 or WP_021819800.1 or WP_021820377.1 or WP_021820562.1.
- Phosphate + Propanoyl-CoA -> CoA + Propanoyl phosphate in the cytosol. Phosphate acetyltransferase (EC 2.3.1.8), encoded by WP_021818823.1 or WP_021818848.1.
- ADP + Propanoyl phosphate <-> ATP + Propionate (n-C3:0) in the cytosol. Propionate kinase (EC 2.7.2.15), no gene assigned.
- H2O + Sucrose -> D-Fructose + D-Glucose in the cytosol. Sucrose hydrolyzing enzyme (EC 3.2.1.48), encoded by WP_021818980.1.
- H2O + Trehalose -> 2 D-Glucose in the periplasm. Alpha,alpha-trehalase (periplasm) (EC 3.2.1.28), no gene assigned.
- H2O + UDP-D-glucuronate -> D-Glucuronate 1-phosphate + 2 H+ + UMP in the periplasm. UDP-D-glucuronate pyrophosphohydrolase (periplasm), no gene assigned.
- H2O + Uridine -> D-Ribose + Uracil in the cytosol. Uridine hydrolase (EC 3.2.2.3), encoded by WP_021817473.1.
- D-Xylose <-> D-Xylulose in the cytosol. Xylose isomerase (EC 5.3.1.5), no gene assigned.
- ATP + D-Xylulose -> ADP + H+ + D-Xylulose 5-phosphate in the cytosol. Xylulokinase (EC 2.7.1.17), encoded by WP_021818102.1.
- ATP + L-Xylulose -> ADP + H+ + L-Xylulose 5-phosphate in the cytosol. L-xylulokinase (EC 2.7.1.53), encoded by WP_021818301.1.
- L-Xylulose 5-phosphate -> L-Ribulose 5-phosphate in the cytosol. L-xylulose 5-phosphate 3-epimerase (EC 5.1.3.22), no gene assigned.
- Gamma-glutamyl-gamma-butyraldehyde + H2O + NADP+ <-> Gamma-glutamyl-gamma aminobutyric acid + 2 H+ + NADPH in the cytosol. Gamma-glutamyl-gamma aminobutyric acid dehydrogenase (EC 1.2.1.-), encoded by WP_021817112.1 or WP_021818320.1 or WP_031208631.1.
- Gamma-glutamyl-gamma aminobutyric acid + H2O -> 4-Aminobutanoate + L-Glutamate in the cytosol. Gamma-glutamyl-gamma-aminobutyric acid hydrolase (EC 3.5.1.94), encoded by WP_021817074.1.
- ATP + L-Glutamate + Putrescine -> ADP + Gamma-glutamyl-putrescine + H+ + Phosphate in the cytosol. Gamma glutamyl putrescine synthase (EC 6.3.1.11), encoded by WP_021817073.1.
- Gamma-glutamyl-putrescine + H2O + O2 -> Gamma-glutamyl-gamma-butyraldehyde + Hydrogen peroxide + Ammonium in the cytosol. Gamma glutamyl putrescine oxidase, encoded by WP_021817066.1.

Subsystem: Alternate Carbon Metabolism